Organism: Ceratophyllum demersum
Source: MapMan bin assignment (PLAZA 5.0)

Genes assigned to this bin (1):
- CDE05G2347

MapMan bin: Protein translocation > nucleus > nucleocytoplasmic transport > nuclear pore complex (NPC) > outer ring > scaffold nucleoporin (NUP96/MOS3)
Identifier: 23.5.1.1.1.4
Parent bin: Protein translocation > nucleus > nucleocytoplasmic transport > nuclear pore complex (NPC) > outer ring
